cyanate degradation

Organism: Lactuca sativa
Source: LettuceCyc enzyme list, placed on PMN pathways by enzyme name (computationally predicted pathway/genome database)

Identifier: CYANCAT-PWY
Synonyms: cyanate catabolism
Pathway class: Detoxification; Nitrogen Compound Metabolism
Evidence in the reference record: experimental

Summary (from the reference record of this pathway):
General background: The catabolic activities involved in the degradation of cyanate in plants correspond to the outlined pathway in microorganisms [PMID 12232176]. The first enzyme, catalyzing the hydratation of cyanate to form the intermediate carbamate and final products ammonia and carbon dioxide (former EC 4.3.99.1 has been changed to the present EC 4.2.1.104) has not yet been identified in Arabidopsis. The second step catalyzed by carbonic anhydrase (syn. carbonate dehydratase - EC 4.2.1.1) comprises the reversible hydration of CO2 to bicarbonate, a reaction underlying many diverse physiological processes [PMID 8673298]. About the pathway: Carbonic anhydrases (CA's) in plants are divided into three groups, α-CA, β-CA and γ-CA. Carbon anhydrases are zinc metalloenzymes representing one of the most abundant soluble proteins in leaves of higher plants. Although identified in the three domains of life: archaea, bacteria and plants, underlining their vital metabolic importance, none of the carbonic anhydrases have been characterized in plants on a biochemical basis. However, their various functions exceeding the mere detoxification of cyanate has been the late focus in research elucidating the catalytic function [PMID 12147257] and role of CA's in plant metabolism. To date eight α-CAs, six β-CAs [PMID 17407539] and three γ-CAs (plus two γ-CA like proteins) [PMID 15604675] [PMID 16407270] have been identified in Arabidopsis thaliana. The familie of β-CA, restricted to plants and other eucaryotes [PMID 8673298] has been found to be involved in maintaining the supply of CO2 for Rubisco in the chloroplast [PMID 1463847] [PMID 8029363] or as a cytosolic enzyme catalyzing bicarbonate synthesis to feed the PEP carboxylase [PMID 7520589]. Β-carbonic anhydrases are targeted toward chloroplast (βCA1, βCA5), cytosol (β-CA2, β-CA3), plasma membrane (β-CA4) and mitochondria (β-CA6). This targeting and specific induced expression of those genes indicates that β-CA's play particular roles in the various compartments, tissues and organs of plants [PMID 17407539]. The γ-CA's, including the γ-CA like proteins have been demonstrated to be part of the complex of mitochondrial complex I [PMID 15821992] forming one out of three subcomplexes, i.e. the spherical extra matrix domain [PMID 16407270].

Steps:
1. carbamate + 2 H+ => CO2 + ammonium (EC 4.2.1.104; RXN0-5222; spontaneous)
   follows step 3
2. CO2 + H2O <=> hydrogen carbonate + H+ (EC 4.2.1.1; RXN0-5224)
   enzyme: carbonic anhydrase, encoded by LSAT_1_V5_GN_4_5700, LSAT_1_V5_GN_4_182521, LSAT_1_V5_GN_0_19321, LSAT_1_V5_GN_9_115681, LSAT_1_V5_GN_1_63880, LSAT_1_V5_GN_1_51421, LSAT_1_V5_GN_1_51381, LSAT_1_V5_GN_1_63840, LSAT_1_V5_GN_3_48361, LSAT_1_V5_GN_1_51401, LSAT_1_V5_GN_1_63920, LSAT_1_V5_GN_4_75300, LSAT_1_V5_GN_8_77340, LSAT_1_V5_GN_8_82241
3. cyanate + hydrogen carbonate + H+ => carbamate + CO2 (EC 4.2.1.104; R524-RXN)
   enzyme: cyanase, encoded by LSAT_1_V5_GN_1_75161

Genes (15): LSAT_1_V5_GN_4_5700, LSAT_1_V5_GN_4_182521, LSAT_1_V5_GN_0_19321, LSAT_1_V5_GN_9_115681, LSAT_1_V5_GN_1_63880, LSAT_1_V5_GN_1_51421, LSAT_1_V5_GN_1_51381, LSAT_1_V5_GN_1_63840, LSAT_1_V5_GN_3_48361, LSAT_1_V5_GN_1_51401, LSAT_1_V5_GN_1_63920, LSAT_1_V5_GN_4_75300, LSAT_1_V5_GN_8_77340, LSAT_1_V5_GN_8_82241, LSAT_1_V5_GN_1_75161
